EMBL GEMs Halodesulfovibrio marinisediminis DSM 17456: Fatty Acid Metabolism
Organism: Halodesulfovibrio marinisediminis DSM 17456
4 reactions.
The model file names no subsystems; reactions are grouped by the subsystem or pathway that their identifiers have in BiGG, VMH, KEGG or MetaCyc, so a group may be only a fragment of its pathway.

- ATP + 7 CoA + 6 FAD + 6 H2O + 6 NAD+ + Tetradecanoate (n-C14:0) → 7 Acetyl-CoA + AMP + 6 FADH2 + 6 H+ + 6 NADH + Diphosphate in the cytosol. Fatty acid oxidation (tetradecanoate), no gene assigned.
- ATP + 9 CoA + 7 FAD + 8 H2O + 8 NAD+ + Octadecenoate (n-C18:1) → 9 Acetyl-CoA + AMP + 7 FADH2 + 8 H+ + 8 NADH + Diphosphate in the cytosol. FAO10, no gene assigned.
- ATP + 8 CoA + 7 FAD + 7 H2O + Hexadecanoate (n-C16:0) + 7 NAD+ → 8 Acetyl-CoA + AMP + 7 FADH2 + 7 H+ + 7 NADH + Diphosphate in the cytosol. Fatty acid oxidation (n-C16:0), no gene assigned.
- ATP + 9 CoA + 8 FAD + 8 H2O + 8 NAD+ + Octadecanoate (n-C18:0) → 9 Acetyl-CoA + AMP + 8 FADH2 + 8 H+ + 8 NADH + Diphosphate in the cytosol. Fatty acid oxidation (octadecanoate), no gene assigned.